# Sobic.001G526800 targets

Organism: Sorghum bicolor
Source: PlantRegMap
Method: promoter motif matches that lie in conserved elements or pass the FunTFBS conservation filter

Targets with a functional binding site (FunTFBS) (249):
Sobic.001G015100, Sobic.001G025900, Sobic.001G056300, Sobic.001G075700, Sobic.001G093300, Sobic.001G106800, Sobic.001G111600, Sobic.001G118400, Sobic.001G130400, Sobic.001G135950, Sobic.001G159300, Sobic.001G179680, Sobic.001G196100, Sobic.001G216400, Sobic.001G226100, Sobic.001G241600, Sobic.001G264400, Sobic.001G282500, Sobic.001G295100, Sobic.001G303675, Sobic.001G311400, Sobic.001G315300, Sobic.001G319100, Sobic.001G340200, Sobic.001G386300,
Sobic.001G386800, Sobic.001G394400, Sobic.001G416600, Sobic.001G423000, Sobic.001G450500, Sobic.001G472666, Sobic.001G477800, Sobic.001G496600, Sobic.001G498400, Sobic.001G503000, Sobic.001G507300, Sobic.001G510600, Sobic.001G521700, Sobic.002G010400, Sobic.002G017800, Sobic.002G032066, Sobic.002G036100, Sobic.002G036900, Sobic.002G084500, Sobic.002G124832, Sobic.002G157400, Sobic.002G165080, Sobic.002G179800, Sobic.002G190750, Sobic.002G221400,
Sobic.002G248100, Sobic.002G248201, Sobic.002G254250, Sobic.002G266800, Sobic.002G299200, Sobic.002G299800, Sobic.002G324500, Sobic.002G335600, Sobic.002G355500, Sobic.002G361700, Sobic.002G362900, Sobic.002G363100, Sobic.002G417600, Sobic.002G431400, Sobic.003G005000, Sobic.003G006400, Sobic.003G032400, Sobic.003G044300, Sobic.003G060900, Sobic.003G102500, Sobic.003G146450, Sobic.003G153300, Sobic.003G153700, Sobic.003G169300, Sobic.003G172000,
Sobic.003G179350, Sobic.003G185700, Sobic.003G186500, Sobic.003G209600, Sobic.003G212400, Sobic.003G212900, Sobic.003G227401, Sobic.003G239800, Sobic.003G248700, Sobic.003G248800, Sobic.003G268800, Sobic.003G280700, Sobic.003G283800, Sobic.003G290800, Sobic.003G291500, Sobic.003G294400, Sobic.003G296100, Sobic.003G296250, Sobic.003G301900, Sobic.003G331100, Sobic.003G354050, Sobic.003G354500, Sobic.003G359200, Sobic.003G362300, Sobic.003G370700,
Sobic.003G399000, Sobic.003G401000, Sobic.003G406300, Sobic.003G412200, Sobic.004G023766, Sobic.004G042300, Sobic.004G059000, Sobic.004G085800, Sobic.004G098200, Sobic.004G099100, Sobic.004G101000, Sobic.004G104800, Sobic.004G106700, Sobic.004G108200, Sobic.004G112900, Sobic.004G115100, Sobic.004G118700, Sobic.004G126700, Sobic.004G142000, Sobic.004G151900, Sobic.004G153000, Sobic.004G245100, Sobic.004G249000, Sobic.004G298800, Sobic.004G307200,
Sobic.004G321400, Sobic.004G336200, Sobic.004G345001, Sobic.004G345100, Sobic.004G354200, Sobic.005G006701, Sobic.005G022800, Sobic.005G053700, Sobic.005G053900, Sobic.005G059200, Sobic.005G144101, Sobic.005G149700, Sobic.005G152100, Sobic.005G175800, Sobic.005G191700, Sobic.005G194700, Sobic.005G217000, Sobic.006G006400, Sobic.006G008900, Sobic.006G017800, Sobic.006G034100, Sobic.006G057050, Sobic.006G091900, Sobic.006G102300, Sobic.006G109400,
Sobic.006G109850, Sobic.006G112850, Sobic.006G139200, Sobic.006G139700, Sobic.006G166700, Sobic.006G183400, Sobic.006G191900, Sobic.006G199400, Sobic.006G204300, Sobic.006G204850, Sobic.006G228100, Sobic.006G242000, Sobic.006G245700, Sobic.006G247900, Sobic.006G248500, Sobic.006G261300, Sobic.006G263250, Sobic.006G263300, Sobic.006G264000, Sobic.006G270700, Sobic.007G008300, Sobic.007G011000, Sobic.007G011700, Sobic.007G014500, Sobic.007G019400,
Sobic.007G027400, Sobic.007G027700, Sobic.007G030700, Sobic.007G033100, Sobic.007G037100, Sobic.007G041500, Sobic.007G065500, Sobic.007G070200, Sobic.007G082300, Sobic.007G088800, Sobic.007G117500, Sobic.007G146400, Sobic.007G148700, Sobic.007G155000, Sobic.007G158600, Sobic.007G210100, Sobic.008G008100, Sobic.008G010600, Sobic.008G022701, Sobic.008G076700, Sobic.008G082500, Sobic.008G088803, Sobic.008G102000, Sobic.008G115000, Sobic.008G122100,
Sobic.008G130100, Sobic.008G131700, Sobic.008G148101, Sobic.008G169500, Sobic.008G173601, Sobic.008G173700, Sobic.008G174650, Sobic.008G180800, Sobic.009G015700, Sobic.009G033200, Sobic.009G033700, Sobic.009G034100, Sobic.009G046100, Sobic.009G055200, Sobic.009G061200, Sobic.009G098200, Sobic.009G102100, Sobic.009G123100, Sobic.009G151700, Sobic.009G158150, Sobic.009G174900, Sobic.009G183600, Sobic.009G193850, Sobic.009G194500, Sobic.009G216500,
Sobic.009G236500, Sobic.009G238000, Sobic.009G239600, Sobic.009G249400, Sobic.009G250000, Sobic.009G253101, Sobic.010G001400, Sobic.010G012700, Sobic.010G019000, Sobic.010G044500, Sobic.010G048000, Sobic.010G052500, Sobic.010G057900, Sobic.010G059400, Sobic.010G061700, Sobic.010G063433, Sobic.010G064000, Sobic.010G064500, Sobic.010G091900, Sobic.010G148600, Sobic.010G253250, Sobic.010G255400, Sobic.010G259800, Sobic.K000800

Targets with a motif in a conserved element (1154):
Sobic.001G001000, Sobic.001G005600, Sobic.001G005800, Sobic.001G009500, Sobic.001G014000, Sobic.001G017800, Sobic.001G019400, Sobic.001G021500, Sobic.001G023200, Sobic.001G028400, Sobic.001G034300, Sobic.001G034900, Sobic.001G038450, Sobic.001G041000, Sobic.001G041500, Sobic.001G041700, Sobic.001G044600, Sobic.001G044800, Sobic.001G048100, Sobic.001G051400, Sobic.001G054600, Sobic.001G055600, Sobic.001G058300, Sobic.001G063500, Sobic.001G064600,
Sobic.001G065100, Sobic.001G065500, Sobic.001G066700, Sobic.001G070000, Sobic.001G071100, Sobic.001G071400, Sobic.001G072600, Sobic.001G078200, Sobic.001G078700, Sobic.001G083400, Sobic.001G086600, Sobic.001G088300, Sobic.001G090800, Sobic.001G092100, Sobic.001G094000, Sobic.001G095500, Sobic.001G095566, Sobic.001G102300, Sobic.001G102350, Sobic.001G104500, Sobic.001G104900, Sobic.001G105000, Sobic.001G105100, Sobic.001G106900, Sobic.001G108350,
Sobic.001G109300, Sobic.001G112900, Sobic.001G119800, Sobic.001G121400, Sobic.001G121600, Sobic.001G121700, Sobic.001G121800, Sobic.001G125200, Sobic.001G126100, Sobic.001G127200, Sobic.001G132400, Sobic.001G136600, Sobic.001G137300, Sobic.001G139300, Sobic.001G140200, Sobic.001G145200, Sobic.001G145300, Sobic.001G147400, Sobic.001G151900, Sobic.001G158300, Sobic.001G162100, Sobic.001G165301, Sobic.001G169300, Sobic.001G169700, Sobic.001G171300,
Sobic.001G173800, Sobic.001G174900, Sobic.001G179100, Sobic.001G182100, Sobic.001G183500, Sobic.001G184100, Sobic.001G195700, Sobic.001G196000, Sobic.001G197400, Sobic.001G198200, Sobic.001G199200, Sobic.001G207301, Sobic.001G212300, Sobic.001G214200, Sobic.001G217200, Sobic.001G217400, Sobic.001G219600, Sobic.001G220000, Sobic.001G222900, Sobic.001G227500, Sobic.001G230400, Sobic.001G233200, Sobic.001G237600, Sobic.001G241100, Sobic.001G248200,
Sobic.001G249200, Sobic.001G257400, Sobic.001G261448, Sobic.001G266000, Sobic.001G269900, Sobic.001G270200, Sobic.001G273700, Sobic.001G277400, Sobic.001G277900, Sobic.001G284900, Sobic.001G287500, Sobic.001G289600, Sobic.001G294100, Sobic.001G295800, Sobic.001G299600, Sobic.001G300600, Sobic.001G305500, Sobic.001G307500, Sobic.001G314000, Sobic.001G321400, Sobic.001G322200, Sobic.001G322600, Sobic.001G323000, Sobic.001G323300, Sobic.001G332500,
Sobic.001G334501, Sobic.001G334600, Sobic.001G336500, Sobic.001G336800, Sobic.001G338000, Sobic.001G338400, Sobic.001G339100, Sobic.001G340500, Sobic.001G347700, Sobic.001G349600, Sobic.001G353000, Sobic.001G355900, Sobic.001G365600, Sobic.001G367100, Sobic.001G368300, Sobic.001G370200, Sobic.001G378200, Sobic.001G379300, Sobic.001G381100, Sobic.001G383300, Sobic.001G384800, Sobic.001G385400, Sobic.001G388200, Sobic.001G391500, Sobic.001G393101,
Sobic.001G395400, Sobic.001G396500, Sobic.001G397600, Sobic.001G397700, Sobic.001G397800, Sobic.001G398450, Sobic.001G398700, Sobic.001G400101, Sobic.001G403200, Sobic.001G405400, Sobic.001G409300, Sobic.001G414200, Sobic.001G420300, Sobic.001G423633, Sobic.001G425100, Sobic.001G427100, Sobic.001G427200, Sobic.001G428100, Sobic.001G429100, Sobic.001G431200, Sobic.001G432200, Sobic.001G432900, Sobic.001G436100, Sobic.001G437300, Sobic.001G438400,
Sobic.001G439000, Sobic.001G439500, Sobic.001G441100, Sobic.001G443000, Sobic.001G448600, Sobic.001G449300, Sobic.001G450000, Sobic.001G451400, Sobic.001G453800, Sobic.001G455000, Sobic.001G455300, Sobic.001G455600, Sobic.001G456000, Sobic.001G456400, Sobic.001G459200, Sobic.001G460200, Sobic.001G460300, Sobic.001G462200, Sobic.001G468500, Sobic.001G472500, Sobic.001G472600, Sobic.001G472900, Sobic.001G474600, Sobic.001G475950, Sobic.001G478500,
Sobic.001G485300, Sobic.001G488900, Sobic.001G490200, Sobic.001G494000, Sobic.001G496100, Sobic.001G498200, Sobic.001G499600, Sobic.001G501000, Sobic.001G502700, Sobic.001G503500, Sobic.001G505066, Sobic.001G509700, Sobic.001G512500, Sobic.001G514000, Sobic.001G515600, Sobic.001G519800, Sobic.001G520000, Sobic.001G522200, Sobic.001G525200, Sobic.001G526100, Sobic.001G529301, Sobic.001G532700, Sobic.001G533000, Sobic.001G537100, Sobic.002G006700,
Sobic.002G009000, Sobic.002G011900, Sobic.002G012900, Sobic.002G014700, Sobic.002G027600, Sobic.002G039301, Sobic.002G039400, Sobic.002G043700, Sobic.002G048300, Sobic.002G072050, Sobic.002G074300, Sobic.002G079100, Sobic.002G091700, Sobic.002G094600, Sobic.002G111100, Sobic.002G112000, Sobic.002G113400, Sobic.002G118700, Sobic.002G119700, Sobic.002G124450, Sobic.002G137400, Sobic.002G139600, Sobic.002G147900, Sobic.002G148550, Sobic.002G148700,
Sobic.002G150032, Sobic.002G152400, Sobic.002G153100, Sobic.002G155400, Sobic.002G157800, Sobic.002G160300, Sobic.002G163500, Sobic.002G176400, Sobic.002G177400, Sobic.002G180000, Sobic.002G181700, Sobic.002G192000, Sobic.002G194400, Sobic.002G201000, Sobic.002G204050, Sobic.002G206700, Sobic.002G206800, Sobic.002G208900, Sobic.002G209800, Sobic.002G223800, Sobic.002G225300, Sobic.002G226200, Sobic.002G226400, Sobic.002G230500, Sobic.002G230900,
Sobic.002G258000, Sobic.002G259301, Sobic.002G259800, Sobic.002G260600, Sobic.002G262500, Sobic.002G262600, Sobic.002G266400, Sobic.002G266500, Sobic.002G266900, Sobic.002G268900, Sobic.002G271000, Sobic.002G276800, Sobic.002G277366, Sobic.002G279600, Sobic.002G284400, Sobic.002G288000, Sobic.002G290900, Sobic.002G293000, Sobic.002G294800, Sobic.002G296000, Sobic.002G296300, Sobic.002G296400, Sobic.002G297700, Sobic.002G299600, Sobic.002G302100,
Sobic.002G303950, Sobic.002G308200, Sobic.002G308400, Sobic.002G309150, Sobic.002G315200, Sobic.002G326900, Sobic.002G329400, Sobic.002G330300, Sobic.002G339300, Sobic.002G342500, Sobic.002G343300, Sobic.002G344600, Sobic.002G345100, Sobic.002G345700, Sobic.002G348200, Sobic.002G350400, Sobic.002G352900, Sobic.002G358200, Sobic.002G361600, Sobic.002G362200, Sobic.002G372600, Sobic.002G373300, Sobic.002G374500, Sobic.002G374600, Sobic.002G375300,
Sobic.002G375800, Sobic.002G383600, Sobic.002G386800, Sobic.002G389500, Sobic.002G393100, Sobic.002G395000, Sobic.002G398300, Sobic.002G400600, Sobic.002G401200, Sobic.002G404300, Sobic.002G411600, Sobic.002G431500, Sobic.003G006833, Sobic.003G007700, Sobic.003G013400, Sobic.003G018900, Sobic.003G022900, Sobic.003G027400, Sobic.003G028500, Sobic.003G029400, Sobic.003G030450, Sobic.003G035100, Sobic.003G036500, Sobic.003G036600, Sobic.003G041300,
Sobic.003G042000, Sobic.003G044200, Sobic.003G045900, Sobic.003G046800, Sobic.003G047800, Sobic.003G048200, Sobic.003G050700, Sobic.003G052000, Sobic.003G052900, Sobic.003G053900, Sobic.003G054100, Sobic.003G058100, Sobic.003G062300, Sobic.003G075700, Sobic.003G077900, Sobic.003G087900, Sobic.003G089000, Sobic.003G100700, Sobic.003G102600, Sobic.003G105200, Sobic.003G105500, Sobic.003G105900, Sobic.003G106000, Sobic.003G107700, Sobic.003G109500,
Sobic.003G114600, Sobic.003G115100, Sobic.003G115332, Sobic.003G115800, Sobic.003G117400, Sobic.003G119266, Sobic.003G121400, Sobic.003G127200, Sobic.003G129900, Sobic.003G134300, Sobic.003G138400, Sobic.003G139000, Sobic.003G140200, Sobic.003G142900, Sobic.003G148300, Sobic.003G148500, Sobic.003G152200, Sobic.003G152300, Sobic.003G155350, Sobic.003G156700, Sobic.003G163500, Sobic.003G164200, Sobic.003G166400, Sobic.003G168500, Sobic.003G168700,
Sobic.003G168800, Sobic.003G169000, Sobic.003G171950, Sobic.003G172500, Sobic.003G172600, Sobic.003G172800, Sobic.003G172966, Sobic.003G175400, Sobic.003G176325, Sobic.003G180100, Sobic.003G186066, Sobic.003G191700, Sobic.003G195000, Sobic.003G198300, Sobic.003G209200, Sobic.003G219600, Sobic.003G220600, Sobic.003G221600, Sobic.003G223100, Sobic.003G224100, Sobic.003G226300, Sobic.003G226500, Sobic.003G226600, Sobic.003G232500, Sobic.003G241800,
Sobic.003G246700, Sobic.003G247400, Sobic.003G252600, Sobic.003G254800, Sobic.003G255266, Sobic.003G256400, Sobic.003G258300, Sobic.003G258400, Sobic.003G259500, Sobic.003G261000, Sobic.003G262650, Sobic.003G263300, Sobic.003G265150, Sobic.003G265200, Sobic.003G266600, Sobic.003G274100, Sobic.003G276300, Sobic.003G277200, Sobic.003G277900, Sobic.003G282700, Sobic.003G283500, Sobic.003G286500, Sobic.003G287200, Sobic.003G289800, Sobic.003G291800,
Sobic.003G292100, Sobic.003G292400, Sobic.003G293300, Sobic.003G294300, Sobic.003G295400, Sobic.003G301300, Sobic.003G301400, Sobic.003G302200, Sobic.003G302532, Sobic.003G303500, Sobic.003G303800, Sobic.003G304500, Sobic.003G305500, Sobic.003G307900, Sobic.003G310200, Sobic.003G313400, Sobic.003G316000, Sobic.003G317300, Sobic.003G318300, Sobic.003G318900, Sobic.003G319000, Sobic.003G319200, Sobic.003G324600, Sobic.003G327000, Sobic.003G329800,
Sobic.003G334700, Sobic.003G356850, Sobic.003G360200, Sobic.003G361300, Sobic.003G364550, Sobic.003G364600, Sobic.003G369200, Sobic.003G378050, Sobic.003G380200, Sobic.003G380400, Sobic.003G381200, Sobic.003G382700, Sobic.003G384300, Sobic.003G385000, Sobic.003G387100, Sobic.003G389300, Sobic.003G392800, Sobic.003G393900, Sobic.003G398200, Sobic.003G402500, Sobic.003G403300, Sobic.003G408400, Sobic.003G409850, Sobic.003G412300, Sobic.003G412600,
Sobic.003G417900, Sobic.003G419900, Sobic.003G421000, Sobic.003G428100, Sobic.003G432100, Sobic.003G442900, Sobic.003G443000, Sobic.004G011201, Sobic.004G012700, Sobic.004G028400, Sobic.004G030000, Sobic.004G030100, Sobic.004G030200, Sobic.004G032000, Sobic.004G033200, Sobic.004G033300, Sobic.004G039100, Sobic.004G040000, Sobic.004G046700, Sobic.004G048000, Sobic.004G048500, Sobic.004G049300, Sobic.004G049600, Sobic.004G050700, Sobic.004G054200,
Sobic.004G056000, Sobic.004G058300, Sobic.004G058700, Sobic.004G058900, Sobic.004G060000, Sobic.004G065000, Sobic.004G065850, Sobic.004G065900, Sobic.004G067000, Sobic.004G067800, Sobic.004G068400, Sobic.004G068750, Sobic.004G072600, Sobic.004G075301, Sobic.004G076600, Sobic.004G077200, Sobic.004G078700, Sobic.004G080300, Sobic.004G081400, Sobic.004G082151, Sobic.004G085500, Sobic.004G087800, Sobic.004G093400, Sobic.004G103100, Sobic.004G104900,
Sobic.004G106300, Sobic.004G108900, Sobic.004G113100, Sobic.004G113800, Sobic.004G117400, Sobic.004G117466, Sobic.004G117600, Sobic.004G124300, Sobic.004G128500, Sobic.004G131300, Sobic.004G139900, Sobic.004G140400, Sobic.004G150800, Sobic.004G151300, Sobic.004G152300, Sobic.004G153700, Sobic.004G159100, Sobic.004G164200, Sobic.004G168300, Sobic.004G168366, Sobic.004G168600, Sobic.004G172500, Sobic.004G174700, Sobic.004G178000, Sobic.004G179000,
Sobic.004G179600, Sobic.004G183100, Sobic.004G183200, Sobic.004G185200, Sobic.004G185900, Sobic.004G186100, Sobic.004G186950, Sobic.004G190700, Sobic.004G191500, Sobic.004G194000, Sobic.004G209800, Sobic.004G213600, Sobic.004G213800, Sobic.004G219200, Sobic.004G224400, Sobic.004G226100, Sobic.004G227500, Sobic.004G229100, Sobic.004G233200, Sobic.004G234900, Sobic.004G236600, Sobic.004G237000, Sobic.004G237300, Sobic.004G238500, Sobic.004G240800,
Sobic.004G243700, Sobic.004G248300, Sobic.004G249400, Sobic.004G256000, Sobic.004G258700, Sobic.004G259500, Sobic.004G259600, Sobic.004G262200, Sobic.004G263800, Sobic.004G266100, Sobic.004G267400, Sobic.004G268900, Sobic.004G272100, Sobic.004G272300, Sobic.004G273000, Sobic.004G273100, Sobic.004G274800, Sobic.004G275000, Sobic.004G275400, Sobic.004G281300, Sobic.004G282400, Sobic.004G283900, Sobic.004G285400, Sobic.004G294100, Sobic.004G297200,
Sobic.004G303433, Sobic.004G325600, Sobic.004G325700, Sobic.004G327150, Sobic.004G333800, Sobic.004G333900, Sobic.004G337600, Sobic.004G337950, Sobic.004G339300, Sobic.004G344301, Sobic.004G344400, Sobic.004G347800, Sobic.004G348300, Sobic.004G351300, Sobic.004G357000, Sobic.005G005100, Sobic.005G008800, Sobic.005G011400, Sobic.005G012700, Sobic.005G013901, Sobic.005G014500, Sobic.005G017400, Sobic.005G018700, Sobic.005G019750, Sobic.005G020800,
Sobic.005G021800, Sobic.005G023900, Sobic.005G025600, Sobic.005G027350, Sobic.005G033400, Sobic.005G034300, Sobic.005G038700, Sobic.005G039600, Sobic.005G045200, Sobic.005G049200, Sobic.005G059900, Sobic.005G062000, Sobic.005G062100, Sobic.005G063200, Sobic.005G072200, Sobic.005G073200, Sobic.005G078132, Sobic.005G079800, Sobic.005G084800, Sobic.005G100900, Sobic.005G101400, Sobic.005G111600, Sobic.005G111700, Sobic.005G122900, Sobic.005G139075,
Sobic.005G145300, Sobic.005G156400, Sobic.005G168400, Sobic.005G176800, Sobic.005G183500, Sobic.005G187600, Sobic.005G199200, Sobic.005G210000, Sobic.005G217101, Sobic.005G223300, Sobic.005G231000, Sobic.006G002300, Sobic.006G005800, Sobic.006G012200, Sobic.006G015800, Sobic.006G021600, Sobic.006G021800, Sobic.006G022500, Sobic.006G025300, Sobic.006G027200, Sobic.006G027900, Sobic.006G033500, Sobic.006G034250, Sobic.006G037700, Sobic.006G045500,
Sobic.006G045601, Sobic.006G047500, Sobic.006G053000, Sobic.006G056000, Sobic.006G058500, Sobic.006G059800, Sobic.006G060200, Sobic.006G061300, Sobic.006G062300, Sobic.006G063500, Sobic.006G065400, Sobic.006G069500, Sobic.006G071814, Sobic.006G074300, Sobic.006G074900, Sobic.006G075400, Sobic.006G082500, Sobic.006G082600, Sobic.006G083050, Sobic.006G086500, Sobic.006G087700, Sobic.006G087900, Sobic.006G088200, Sobic.006G089400, Sobic.006G090400,
Sobic.006G091100, Sobic.006G091700, Sobic.006G094900, Sobic.006G097100, Sobic.006G101800, Sobic.006G104500, Sobic.006G108700, Sobic.006G110900, Sobic.006G111000, Sobic.006G112000, Sobic.006G113100, Sobic.006G116600, Sobic.006G119200, Sobic.006G120000, Sobic.006G122300, Sobic.006G124200, Sobic.006G124800, Sobic.006G124850, Sobic.006G125200, Sobic.006G125900, Sobic.006G126000, Sobic.006G129900, Sobic.006G131000, Sobic.006G131400, Sobic.006G132700,
Sobic.006G134100, Sobic.006G137300, Sobic.006G140000, Sobic.006G140200, Sobic.006G141100, Sobic.006G141200, Sobic.006G141800, Sobic.006G142365, Sobic.006G143400, Sobic.006G144600, Sobic.006G145500, Sobic.006G147900, Sobic.006G149400, Sobic.006G150900, Sobic.006G154500, Sobic.006G155400, Sobic.006G158700, Sobic.006G159600, Sobic.006G160700, Sobic.006G161000, Sobic.006G161300, Sobic.006G161400, Sobic.006G165900, Sobic.006G166100, Sobic.006G171000,
Sobic.006G171400, Sobic.006G172200, Sobic.006G173700, Sobic.006G174725, Sobic.006G175800, Sobic.006G176000, Sobic.006G176500, Sobic.006G181600, Sobic.006G182000, Sobic.006G182300, Sobic.006G182500, Sobic.006G182900, Sobic.006G183000, Sobic.006G187000, Sobic.006G188200, Sobic.006G190900, Sobic.006G193500, Sobic.006G193600, Sobic.006G195400, Sobic.006G195500, Sobic.006G197100, Sobic.006G198700, Sobic.006G201000, Sobic.006G202500, Sobic.006G203600,
Sobic.006G204900, Sobic.006G205100, Sobic.006G206800, Sobic.006G207200, Sobic.006G207400, Sobic.006G208800, Sobic.006G208900, Sobic.006G209400, Sobic.006G211600, Sobic.006G213300, Sobic.006G214800, Sobic.006G215400, Sobic.006G219600, Sobic.006G223200, Sobic.006G223400, Sobic.006G223900, Sobic.006G226000, Sobic.006G227500, Sobic.006G230700, Sobic.006G233000, Sobic.006G233400, Sobic.006G238900, Sobic.006G239000, Sobic.006G240400, Sobic.006G243400,
Sobic.006G246001, Sobic.006G249100, Sobic.006G249500, Sobic.006G252100, Sobic.006G252200, Sobic.006G252800, Sobic.006G256100, Sobic.006G261100, Sobic.006G261550, Sobic.006G261700, Sobic.006G262100, Sobic.006G262400, Sobic.006G266000, Sobic.006G270100, Sobic.007G003500, Sobic.007G010800, Sobic.007G011600, Sobic.007G013300, Sobic.007G018100, Sobic.007G034100, Sobic.007G050200, Sobic.007G050400, Sobic.007G051700, Sobic.007G059500, Sobic.007G061600,
Sobic.007G062100, Sobic.007G078000, Sobic.007G078600, Sobic.007G087600, Sobic.007G089500, Sobic.007G106850, Sobic.007G108000, Sobic.007G110200, Sobic.007G112600, Sobic.007G114650, Sobic.007G115801, Sobic.007G117100, Sobic.007G125300, Sobic.007G131700, Sobic.007G132700, Sobic.007G132900, Sobic.007G133700, Sobic.007G136100, Sobic.007G142600, Sobic.007G143900, Sobic.007G144900, Sobic.007G152701, Sobic.007G153300, Sobic.007G154200, Sobic.007G156700,
Sobic.007G172300, Sobic.007G177901, Sobic.007G191000, Sobic.007G197100, Sobic.007G197400, Sobic.007G197450, Sobic.007G200500, Sobic.007G201500, Sobic.007G202540, Sobic.007G202600, Sobic.007G203200, Sobic.007G204800, Sobic.007G206200, Sobic.007G208500, Sobic.007G209500, Sobic.007G214700, Sobic.007G219100, Sobic.007G224400, Sobic.007G226800, Sobic.007G226900, Sobic.007G227100, Sobic.008G005200, Sobic.008G005300, Sobic.008G007500, Sobic.008G008900,
Sobic.008G033600, Sobic.008G043000, Sobic.008G044000, Sobic.008G047000, Sobic.008G047100, Sobic.008G047150, Sobic.008G047600, Sobic.008G047700, Sobic.008G048200, Sobic.008G049300, Sobic.008G050900, Sobic.008G052300, Sobic.008G054600, Sobic.008G057900, Sobic.008G063100, Sobic.008G065000, Sobic.008G070800, Sobic.008G071900, Sobic.008G072300, Sobic.008G072900, Sobic.008G073200, Sobic.008G085600, Sobic.008G086100, Sobic.008G086300, Sobic.008G088842,
Sobic.008G095766, Sobic.008G097700, Sobic.008G100300, Sobic.008G102100, Sobic.008G102200, Sobic.008G102300, Sobic.008G102400, Sobic.008G105500, Sobic.008G109200, Sobic.008G109700, Sobic.008G110400, Sobic.008G114101, Sobic.008G118900, Sobic.008G123200, Sobic.008G132200, Sobic.008G137901, Sobic.008G141400, Sobic.008G145000, Sobic.008G145800, Sobic.008G148400, Sobic.008G151100, Sobic.008G151432, Sobic.008G156400, Sobic.008G159250, Sobic.008G159901,
Sobic.008G160300, Sobic.008G164900, Sobic.008G165700, Sobic.008G172800, Sobic.008G175100, Sobic.008G176300, Sobic.008G176800, Sobic.008G181250, Sobic.008G181400, Sobic.008G189300, Sobic.008G189700, Sobic.009G002200, Sobic.009G004800, Sobic.009G008400, Sobic.009G011100, Sobic.009G014400, Sobic.009G023900, Sobic.009G024100, Sobic.009G029900, Sobic.009G031450, Sobic.009G034800, Sobic.009G039800, Sobic.009G041800, Sobic.009G041900, Sobic.009G042200,
Sobic.009G042800, Sobic.009G049100, Sobic.009G049200, Sobic.009G049300, Sobic.009G049400, Sobic.009G050100, Sobic.009G052400, Sobic.009G053500, Sobic.009G053700, Sobic.009G054600, Sobic.009G055700, Sobic.009G058400, Sobic.009G059300, Sobic.009G060700, Sobic.009G061700, Sobic.009G063800, Sobic.009G063900, Sobic.009G067000, Sobic.009G069500, Sobic.009G070000, Sobic.009G071800, Sobic.009G074400, Sobic.009G084400, Sobic.009G087360, Sobic.009G087900,
Sobic.009G090500, Sobic.009G091300, Sobic.009G102600, Sobic.009G103650, Sobic.009G103800, Sobic.009G105300, Sobic.009G105900, Sobic.009G111800, Sobic.009G114400, Sobic.009G121200, Sobic.009G129500, Sobic.009G131300, Sobic.009G134600, Sobic.009G135500, Sobic.009G136700, Sobic.009G140900, Sobic.009G143800, Sobic.009G144500, Sobic.009G151900, Sobic.009G154300, Sobic.009G156200, Sobic.009G159000, Sobic.009G164900, Sobic.009G165300, Sobic.009G165400,
Sobic.009G166700, Sobic.009G170900, Sobic.009G174300, Sobic.009G176900, Sobic.009G178100, Sobic.009G179300, Sobic.009G182900, Sobic.009G183101, Sobic.009G187300, Sobic.009G187400, Sobic.009G191500, Sobic.009G194200, Sobic.009G195600, Sobic.009G199401, Sobic.009G200700, Sobic.009G202000, Sobic.009G202400, Sobic.009G212100, Sobic.009G216050, Sobic.009G217900, Sobic.009G218000, Sobic.009G220100, Sobic.009G223100, Sobic.009G227650, Sobic.009G231200,
Sobic.009G232800, Sobic.009G245800, Sobic.009G246400, Sobic.009G246950, Sobic.009G247700, Sobic.009G251100, Sobic.009G251300, Sobic.009G254000, Sobic.009G259500, Sobic.009G259600, Sobic.010G006700, Sobic.010G007400, Sobic.010G008000, Sobic.010G018800, Sobic.010G018900, Sobic.010G023400, Sobic.010G033300, Sobic.010G035300, Sobic.010G050500, Sobic.010G057250, Sobic.010G057633, Sobic.010G062100, Sobic.010G065800, Sobic.010G065900, Sobic.010G067300,
Sobic.010G067400, Sobic.010G072400, Sobic.010G074200, Sobic.010G074700, Sobic.010G076800, Sobic.010G079000, Sobic.010G079850, Sobic.010G079900, Sobic.010G081200, Sobic.010G088950, Sobic.010G089100, Sobic.010G090401, Sobic.010G092300, Sobic.010G095700, Sobic.010G096100, Sobic.010G099400, Sobic.010G105200, Sobic.010G106400, Sobic.010G106800, Sobic.010G107000, Sobic.010G108900, Sobic.010G111800, Sobic.010G114900, Sobic.010G116100, Sobic.010G116800,
Sobic.010G118700, Sobic.010G121300, Sobic.010G121500, Sobic.010G126600, Sobic.010G135100, Sobic.010G138300, Sobic.010G140800, Sobic.010G145900, Sobic.010G152300, Sobic.010G159500, Sobic.010G161100, Sobic.010G167900, Sobic.010G168500, Sobic.010G168900, Sobic.010G169700, Sobic.010G169900, Sobic.010G171000, Sobic.010G183600, Sobic.010G187500, Sobic.010G189100, Sobic.010G189900, Sobic.010G202000, Sobic.010G202600, Sobic.010G205100, Sobic.010G205200,
Sobic.010G205300, Sobic.010G213400, Sobic.010G214300, Sobic.010G215100, Sobic.010G215700, Sobic.010G220000, Sobic.010G220300, Sobic.010G221400, Sobic.010G227000, Sobic.010G227300, Sobic.010G228400, Sobic.010G229200, Sobic.010G241200, Sobic.010G243100, Sobic.010G243400, Sobic.010G250100, Sobic.010G251200, Sobic.010G255700, Sobic.010G256200, Sobic.010G258000, Sobic.010G264300, Sobic.010G271100, Sobic.010G279900, Sobic.K001900, Sobic.K005500,
Sobic.K008450, Sobic.K016900, Sobic.K032400, Sobic.K041900
